Organism: Azonexus fungiphilus. Proteins placed by automatic annotation (unreviewed entries).

Sub-pathway: L-threonine from L-aspartate
Step 1 of 5: aspartate kinase (EC 2.7.2.4). Genes: DFR40_3261 (A0A495VPB4)
  L-aspartate + ATP = 4-phospho-L-aspartate + ADP [RHEA:23776]
Step 2 of 5: aspartate-semialdehyde dehydrogenase (EC 1.2.1.11). Genes: asd (DFR40_1383, A0A495WFE3)
  L-aspartate 4-semialdehyde + phosphate + NADP(+) = 4-phospho-L-aspartate + NADPH + H(+) [RHEA:24284]
Step 4 of 5: homoserine kinase (EC 2.7.1.39). Genes: thrB (DFR40_1604, A0A495WCW7)
  L-homoserine + ATP = O-phospho-L-homoserine + ADP + H(+) [RHEA:13985]
Step 5 of 5: threonine synthase (EC 4.2.3.1). Genes: DFR40_3342 (A0A495VK19)
  O-phospho-L-homoserine + H2O = L-threonine + phosphate [RHEA:10840]

Not placed at a step:
Other members. Genes: DFR40_3339 (A0A495VMN2)

Pathway: L-threonine biosynthesis (amino-acid biosynthesis) in Azonexus fungiphilus.
